Nitrogen metabolism in Anoxybacillus flavithermus (strain DSM 21510 / WK1)
Subsystem of Path2Models BMID000000141714, a genome-scale metabolic model of Anoxybacillus flavithermus (strain DSM 21510 / WK1). It holds 10 reactions and 20 genes.
The model assigns no subsystems; reactions are grouped by the KEGG pathway of their KEGG reaction, so a group may be only a fragment of its pathway. Arrows are two-way because the pipeline did not curate directions.

reaction | equation | compartment | EC | gene rule | PMID
L-Glutamate:ammonia ligase (ADP-forming) | H(+) + L-glutamine zwitterion + ADP + phosphate <=> NH4(+) + ATP + L-glutamate | intracellular | 6.3.1.2 | glnA [Aflv_1403] or glnA [Aflv_1507] or MetaCyc_GHEO_1475_MONOMER or MetaCyc_GHEO_1580_MONOMER | -
L-Glutamate:NADP+ oxidoreductase (transaminating) | H(+) + 2-oxoglutarate + L-glutamine zwitterion + NADPH <=> NADP(+) + 2 L-glutamate | intracellular | 1.4.1.13 | AFLV_RS02105 [Aflv_0362] or gltB [Aflv_1235] or AFLV_RS06605 [Aflv_1236] or AFLV_RS05725 [Aflv_1068] or AFLV_RS06040 [Aflv_1133] or asnB [Aflv_1225] or asnB [Aflv_2202] or MetaCyc_GHEO_412_MONOMER or MetaCyc_GHEO_1307_MONOMER or MetaCyc_GHEO_1308_MONOMER | -
L-glutamate:NAD+ oxidoreductase (transaminating) | H(+) + NADH(2-) + 2-oxoglutarate + L-glutamine zwitterion <=> NAD(+) + 2 L-glutamate | intracellular | 1.4.1.14 | AFLV_RS02105 [Aflv_0362] or gltB [Aflv_1235] or AFLV_RS06605 [Aflv_1236] or AFLV_RS05725 [Aflv_1068] or AFLV_RS06040 [Aflv_1133] or asnB [Aflv_1225] or asnB [Aflv_2202] or MetaCyc_GHEO_412_MONOMER or MetaCyc_GHEO_1307_MONOMER or MetaCyc_GHEO_1308_MONOMER | -
L-glutamate:NAD+ oxidoreductase (deaminating) | H2O + NAD(+) + L-glutamate <=> H(+) + NADH(2-) + NH4(+) + 2-oxoglutarate | intracellular | 1.4.1.2, 1.4.1.3, 1.4.1.4 | AFLV_RS05725 [Aflv_1068] or AFLV_RS02105 [Aflv_0362] or AFLV_RS06040 [Aflv_1133] or gltB [Aflv_1235] or AFLV_RS06605 [Aflv_1236] or MetaCyc_GHEO_1143_MONOMER | -
L-Glutamate:NADP+ oxidoreductase (deaminating) | H2O + NADP(+) + L-glutamate <=> H(+) + NH4(+) + 2-oxoglutarate + NADPH | intracellular | 1.4.1.13, 1.4.1.2, 1.4.1.3, 1.4.1.4 | AFLV_RS02105 [Aflv_0362] or AFLV_RS05725 [Aflv_1068] or AFLV_RS06040 [Aflv_1133] or gltB [Aflv_1235] or AFLV_RS06605 [Aflv_1236] or MetaCyc_GHEO_412_MONOMER or MetaCyc_GHEO_1143_MONOMER or MetaCyc_GHEO_1307_MONOMER or MetaCyc_GHEO_1308_MONOMER | -
L-glutamate:ferredoxin oxidoreductase (transaminating) | 2 H(+) + 2 reduced ferredoxin + 2-oxoglutarate + L-glutamine zwitterion <=> 2 oxidized ferredoxin + 2 L-glutamate | intracellular | 1.4.7.1 | MetaCyc_GHEO_412_MONOMER or MetaCyc_GHEO_1307_MONOMER or MetaCyc_GHEO_1308_MONOMER | -
reduced ferredoxin:dinitrogen oxidoreductase (ATP-hydrolysing) | 8 H(+) + 8 reduced ferredoxin + 16 H2O + 16 ATP + dinitrogen <=> 2 NH4(+) + 8 oxidized ferredoxin + 16 ADP + 16 phosphate + H2 | intracellular | 1.18.6.1 | AFLV_RS07795 [Aflv_1475] | -
ammonia:NAD+ oxidoreductase | 2 H(+) + NADH(2-) + hydroxylamine <=> NH4(+) + H2O + NAD(+) | intracellular | 1.7.1.10, 1.7.99.1 | hcp [Aflv_1344] or MetaCyc_GHEO_1415_MONOMER | -
Reduced flavodoxin:dinitrogen oxidoreductase (ATP-hydrolysing) | H2O + ATP + 6 a reduced flavodoxin + dinitrogen <=> 2 NH4(+) + 6 an oxidized flavodoxin + ADP + phosphate | intracellular | 1.19.6.1 | AFLV_RS07795 [Aflv_1475] | -
Carbon-dioxide:ammonia ligase (ADP-forming,carbamate-phosphorylating) | 3 H(+) + carbamoyl phosphate(2-) + 2 ADP + phosphate <=> CO(2) + NH4(+) + H2O + 2 ATP | intracellular | 6.3.4.16 | MetaCyc_GHEO_1874_MONOMER or MetaCyc_GHEO_1875_MONOMER or MetaCyc_GHEO_2217_MONOMER or MetaCyc_GHEO_2218_MONOMER | -

Genes: AFLV_RS02105, gltB, AFLV_RS06605, AFLV_RS05725, AFLV_RS06040, asnB, MetaCyc_GHEO_412_MONOMER, MetaCyc_GHEO_1307_MONOMER, MetaCyc_GHEO_1308_MONOMER, MetaCyc_GHEO_1143_MONOMER, glnA, MetaCyc_GHEO_1475_MONOMER, MetaCyc_GHEO_1580_MONOMER, hcp, MetaCyc_GHEO_1415_MONOMER, AFLV_RS07795, MetaCyc_GHEO_1874_MONOMER, MetaCyc_GHEO_1875_MONOMER, MetaCyc_GHEO_2217_MONOMER, MetaCyc_GHEO_2218_MONOMER